MapMan bin: RNA processing > organelle machinery > RNA modification > C-to-U RNA editing > PPR-type RNA editing factor activities > RNA editing factor (SLO1)
Species: Triticum turgidum
Database: MapMan bin assignment (PLAZA 5.0)
Identifier: 16.11.3.3.4.1
Parent bin: RNA processing > organelle machinery > RNA modification > C-to-U RNA editing > PPR-type RNA editing factor activities

Genes assigned to this bin (2):
- TRITD7Av1G215940
- TRITD7Bv1G165080
